Selenocompound metabolism - Pseudomonas tritici
KEGG pathway ptrt00450
Organism: Pseudomonas tritici (Prokaryotes > Bacteria > other Gammaproteobacteria > Pseudomonas)
Genes are placed on KEGG's reference pathway by orthology. The organism may not use every step.
Class: Metabolism > Metabolism of other amino acids

Reactions:
L-Selenocysteine => L-Alanine + Hydrogen selenide. L-Selenocysteine + Reduced acceptor <=> Hydrogen selenide + L-Alanine + Acceptor (R03599, EC 4.4.1.16). Catalysed by cysteine desulfurase / selenocysteine lyase: HU722_0011420.
Hydrogen selenide => Selenophosphoric acid. ATP + Hydrogen selenide + H2O <=> AMP + Selenophosphoric acid + Orthophosphate (R03595, EC 2.7.9.3). Catalysed by selenide, water dikinase: selD (HU722_0011115).
Selenate => Adenylyl selenate. ATP + Selenate <=> Diphosphate + Adenylyl selenate (R04929, EC 2.7.7.4). Catalysed by bifunctional enzyme CysN/CysC: cysN (HU722_0004995); sulfate adenylyltransferase subunit 2: cysD (HU722_0004990).
Se-Methyl-L-selenocysteine => Methaneselenol. Se-Methyl-L-selenocysteine + H2O <=> Pyruvate + Ammonia + Methaneselenol (R09366, EC 4.4.1.1). Catalysed by cystathionine gamma-lyase: HU722_0016170.
L-Selenocystathionine => Selenohomocysteine. L-Selenocystathionine + H2O <=> Selenohomocysteine + Ammonia + Pyruvate (R04941, EC 4.4.1.13). Catalysed by cysteine-S-conjugate beta-lyase: HU722_0013935.
Selenohomocysteine => L-Selenomethionine. Selenohomocysteine + 5-Methyltetrahydropteroyltri-L-glutamate <=> L-Selenomethionine + Tetrahydropteroyltri-L-glutamate (R09365, EC 2.1.1.13, 2.1.1.14). Catalysed by 5-methyltetrahydrofolate--homocysteine methyltransferase: metH (HU722_0013160); 5-methyltetrahydropteroyltriglutamate--homocysteine methyltransferase: metE (HU722_0017295).
L-Selenomethionine => Methaneselenol. L-Selenomethionine + H2O <=> Methaneselenol + Ammonia + 2-Oxobutanoate (R04770, EC 4.4.1.1). Catalysed by cystathionine gamma-lyase: HU722_0016170.
L-Selenomethionine => Selenomethionyl-tRNA(Met). ATP + L-Selenomethionine + tRNA(Met) <=> AMP + Diphosphate + Selenomethionyl-tRNA(Met) (R04773, EC 6.1.1.10). Catalysed by methionyl-tRNA synthetase: metG (HU722_0006965).
